Glycerophospholipid metabolism in Desulfuribacillus stibiiarsenatis

Class: Membrane lipid metabolism. Proteins placed by automatic annotation (unreviewed entries).

Member: glycerol-3-phosphate dehydrogenase [NAD(P)(+)] (EC 1.1.1.94); glycerol-3-phosphate dehydrogenase (NAD(+)) (EC 1.1.1.8). Genes: gpsA (BHU72_08085, A0A1E5L430)
  sn-glycerol 3-phosphate + NAD(+) = dihydroxyacetone phosphate + NADH + H(+) [RHEA:11092]
  sn-glycerol 3-phosphate + NADP(+) = dihydroxyacetone phosphate + NADPH + H(+) [RHEA:11096]
